Inorganic Ion Transport and Metabolism in Lactobacillus similis DSM 23365 JCM 2765
Subsystem of EMBL GEMs Lactobacillus similis DSM 23365 JCM 2765, a genome-scale metabolic model of Lactobacillus similis DSM 23365 JCM 2765. It holds 11 reactions and 5 genes.
The model file names no subsystems; reactions are grouped by the subsystem or pathway that their identifiers have in BiGG, VMH, KEGG or MetaCyc, so a group may be only a fragment of its pathway.

1. Chloride transport out via proton antiport (2:1) (periplasm) (CLt3_2pp)
   H+ [cytosol] + 2 Chloride [periplasm] -> 2 Chloride [cytosol] + H+ [periplasm]
   Genes: WP_054737140.1

2. Iron (II) transport via ABC system (periplasm) (FE2abcpp)
   ATP [cytosol] + H2O [cytosol] + Fe2+ [periplasm] -> ADP [cytosol] + Fe2+ [cytosol] + H+ [cytosol] + Phosphate [cytosol]
   Genes: WP_054733510.1

3. Magnesium (Mg+2) ABC transporter (ubtake, periplasm) (MG2uabcpp), EC 3.6.3.2
   ATP [cytosol] + H2O [cytosol] + Magnesium [periplasm] -> ADP [cytosol] + H+ [cytosol] + Magnesium [cytosol] + Phosphate [cytosol]
   Genes: WP_082405045.1

4. Ammonia reversible transport (periplasm) (NH4tpp)
   Ammonium [periplasm] <-> Ammonium [cytosol]
   Genes: WP_054737370.1 (can also be spontaneous)

5. Nickle (Ni+2) transport out via proton antiport (periplasm) (NI2t3pp)
   Nickel [cytosol] + H+ [periplasm] -> H+ [cytosol] + Nickel [periplasm]
   Genes: WP_054736953.1

6. Cobalt (Co+2) transport out via proton antiport (periplasm) (COBALT2t3pp)
   Co2+ [cytosol] + H+ [periplasm] -> H+ [cytosol] + Co2+ [periplasm]
   Genes: WP_054736953.1

7. Cobalt transport in via permease (no H+) (COBALT2tpp)
   Co2+ [periplasm] -> Co2+ [cytosol]

8. Manganese (Mn+2) transport out via proton antiport (periplasm) (MN2t3pp)
   Mn2+ [cytosol] + H+ [periplasm] -> H+ [cytosol] + Mn2+ [periplasm]
   Genes: WP_054736953.1

9. Manganese transport in via permease (no H+) (MN2tpp)
   Mn2+ [periplasm] -> Mn2+ [cytosol]

10. Zinc (Zn+2) transport out via proton antiport (periplasm) (ZN2t3pp)
   Zinc [cytosol] + H+ [periplasm] -> H+ [cytosol] + Zinc [periplasm]
   Genes: WP_054736953.1

11. Zinc transport in via permease (no H+) (ZN2tpp)
   Zinc [periplasm] -> Zinc [cytosol]

Genes: WP_054737140.1, WP_054736953.1, WP_054733510.1, WP_082405045.1, WP_054737370.1